L-arabinose degradation via L-ribulose in Christensenella hongkongensis

Class: Carbohydrate degradation. Proteins placed by automatic annotation (unreviewed entries).

Sub-pathway: D-xylulose 5-phosphate from L-arabinose (bacterial route)
Step 1 of 3: L-arabinose isomerase (EC 5.3.1.4). Genes: araA (CHK_0042, A0A0M2NQE0)
  beta-L-arabinopyranose = L-ribulose [RHEA:14821]
Step 2 of 3: ribulokinase (EC 2.7.1.16). Genes: araB (CHK_0043, A0A0M2NN45)
  D-ribulose + ATP = D-ribulose 5-phosphate + ADP + H(+) [RHEA:17601]
  L-ribulose + ATP = L-ribulose 5-phosphate + ADP + H(+) [RHEA:22072]
Step 2 of 3: ribulokinase (EC 2.7.1.16). Genes: araB (CHK_2165, A0A0M2NI51)
  L-ribulose + ATP = L-ribulose 5-phosphate + ADP + H(+) [RHEA:22072]
  D-ribulose + ATP = D-ribulose 5-phosphate + ADP + H(+) [RHEA:17601]
